L-arginine biosynthesis in Rodentibacter genomosp. 1

Class: Amino-acid biosynthesis. Proteins placed by automatic annotation (unreviewed entries).

Sub-pathway: L-arginine from L-ornithine and carbamoyl phosphate
Step 2 of 3: argininosuccinate synthase (EC 6.3.4.5). Genes: argG (BKK54_00060, A0A1V3JAA4)
  L-citrulline + L-aspartate + ATP = 2-(N(omega)-L-arginino)succinate + AMP + diphosphate + H(+) [RHEA:10932]
Step 3 of 3: argininosuccinate lyase (EC 4.3.2.1). Genes: argH (BKK54_05220, A0A1V3J5Y4)
  2-(N(omega)-L-arginino)succinate = fumarate + L-arginine [RHEA:24020]

Not placed at a step:
Other members. Genes: argR (BKK54_10975, A0A1V3J0G5)
